One subsystem of EMBL GEMs Streptomyces bingchenggensis BCW 1, a genome-scale metabolic model of Streptomyces bingchenggensis BCW 1: 4 reactions and 4 genes.
The model file names no subsystems; reactions are grouped by the subsystem or pathway that their identifiers have in BiGG, VMH, KEGG or MetaCyc, so a group may be only a fragment of its pathway.

1. Amidase, EC 3.5.1.4
   H2O + Acetamide => Acetate + Ammonium  (cytosol)
   Genes: WP_014177276.1

2. Choline dehydrogenase, EC 1.1.1.1
   Choline + Nicotinamide adenine dinucleotide => Betaine aldehyde + H+ + Nicotinamide adenine dinucleotide - reduced  (cytosol)
   Genes: WP_014174415.1

3. D amino acid oxidase, EC 1.4.3.3
   D-Alanine + H2O + O2 => Hydrogen peroxide + Ammonium + Pyruvate  (cytosol)
   Genes: WP_014173065.1 or WP_014175232.1

4. G glutamyltransferase, EC 2.3.2.2
   L-Alanine + Reduced glutathione => Cys-Gly + 5 L Glutamyl L alanine  (cytosol)

Genes: WP_014177276.1, WP_014174415.1, WP_014173065.1, WP_014175232.1

Subsystem: Other Amino Acid Metabolism